A KEGG organism pathway
Organism: Maritalea myrionectae (Prokaryotes > Bacteria > Alphaproteobacteria > Maritalea)
Genes are placed on KEGG's reference pathway by orthology. The organism may not use every step.

Reaction sequence 1 (genes listed for only part of it)
Step 1: Pyruvate => (R)-2-Methylmalate. Reaction R07399. No gene is listed for this step.
Step 2: (R)-2-Methylmalate <=> 2-Methylmaleate. (R)-2-Methylmalate <=> 2-Methylmaleate + H2O (R03896, EC 4.2.1.35). Catalysed by 3-isopropylmalate/(R)-2-methylmalate dehydratase large subunit: MXMO3_00428; 3-isopropylmalate/(R)-2-methylmalate dehydratase small subunit: MXMO3_00434.
Step 3: 2-Methylmaleate <=> D-erythro-3-Methylmalate. 2-Methylmaleate + H2O <=> D-erythro-3-Methylmalate (R03898, EC 4.2.1.35). Catalysed by 3-isopropylmalate/(R)-2-methylmalate dehydratase large subunit: MXMO3_00428; 3-isopropylmalate/(R)-2-methylmalate dehydratase small subunit: MXMO3_00434.
Step 4: D-erythro-3-Methylmalate <=> 2-Oxobutanoate. 2-Oxobutanoate + CO2 + NADH + H+ <=> D-erythro-3-Methylmalate + NAD+ (R00994, EC 1.1.1.85). Catalysed by 3-isopropylmalate dehydrogenase: MXMO3_00438.

Further reactions
* Pyruvate => Parapyruvate. Parapyruvate <=> 2 Pyruvate (R00008, EC 4.1.3.17). Catalysed by 4-hydroxy-4-methyl-2-oxoglutarate aldolase: MXMO3_02376.
* Pyruvate => (S)-2-Acetolactate. (S)-2-Acetolactate + CO2 <=> 2 Pyruvate (R00226, EC 2.2.1.6). Catalysed by acetolactate synthase I/II/III large subunit: MXMO3_02995, MXMO3_01470; acetolactate synthase I/III small subunit: MXMO3_01471.
* Itaconate <=> Itaconyl-CoA. ATP + Itaconate + CoA <=> ADP + Orthophosphate + Itaconyl-CoA (R02404, EC 6.2.1.5). Catalysed by succinyl-CoA synthetase alpha subunit: MXMO3_00455; succinyl-CoA synthetase beta subunit: MXMO3_00454.

The pathway described above: C5-Branched dibasic acid metabolism - Maritalea myrionectae
KEGG pathway mmyr00660
Class: Metabolism > Carbohydrate metabolism
